L-phenylalanine biosynthesis in Psychromicrobium lacuslunae

Class: Amino-acid biosynthesis. Proteins placed by automatic annotation (unreviewed entries).

Sub-pathway: phenylpyruvate from prephenate
Step 1 of 1: prephenate dehydratase (EC 4.2.1.51). Genes: pheA (UM93_14115, A0A0D4C1B0)
  prephenate + H(+) = 3-phenylpyruvate + CO2 + H2O [RHEA:21648]
